Organism: Cellulomonas cellasea. Proteins placed by automatic annotation (unreviewed entries).

Other members. Genes: rmlD (CCE01nite_39150, A0A4Y3L2Q2)

Pathway: dTDP-L-rhamnose biosynthesis (carbohydrate biosynthesis) in Cellulomonas cellasea.
